ZNF311: predicted functional interactions
Reactome functional interaction network. Organism: Homo sapiens.

ZNF311 has a predicted functional interaction (classifier score) with SCRT1 (0.89), VEZF1 (0.89), ZBTB48 (0.89), ZFP41 (0.89), ZNF14 (0.91), ZNF142 (0.89), ZNF221 (0.89), ZNF222 (0.89), ZNF285 (0.89), ZNF32 (0.89), ZNF333 (0.89), ZNF37A (0.89), ZNF432 (0.89), ZNF44 (0.89), ZNF441 (0.89), ZNF442 (0.91), ZNF443 (0.89), ZNF461 (0.89), ZNF48 (0.89), ZNF517 (0.89), ZNF557 (0.89), ZNF558 (0.89), ZNF563 (0.89), ZNF57 (0.89), ZNF571 (0.89), ZNF596 (0.89), ZNF600 (0.89), ZNF613 (0.89), ZNF620 (0.89), ZNF630 (0.89), ZNF653 (0.89), ZNF664 (0.89), ZNF669 (0.89), ZNF676 (0.89), ZNF696 (0.89), ZNF7 (0.90), ZNF700 (0.89), ZNF709 (0.89), ZNF75A (0.89), ZNF786 (0.89), ZNF791 (0.89), ZNF793 (0.89), ZNF799 (0.89), ZNF800 (0.89), ZNF823 (0.89), ZNF841 (0.89), ZSCAN26 (0.90), ZSCAN29 (0.89).